Pathway: TGF-beta signaling pathway - Sarcophilus harrisii (Tasmanian devil)
KEGG pathway shr04350
Organism: Sarcophilus harrisii (Tasmanian devil) (Eukaryotes > Animals > Mammals > other Metatheria)
Derived from the reference map by orthology, which does not show that the pathway is active here.
Class: Environmental Information Processing > Signal transduction

The transforming growth factor-beta (TGF-beta) family members, which include TGF-betas, activins and bone morphogenetic proteins (BMPs), are structurally related secreted cytokines found in species ranging from worms and insects to mammals. A wide spectrum of cellular functions such as proliferation, apoptosis, differentiation and migration are regulated by TGF-beta family members. TGF-beta family member binds to the Type II receptor and recruits Type I, whereby Type II receptor phosphorylates and activates Type I. The Type I receptor, in turn, phosphorylates receptor-activated Smads ( R-Smads: Smad1, Smad2, Smad3, Smad5, and Smad8). Once phosphorylated, R-Smads associate with the co-mediator Smad, Smad4, and the heteromeric complex then translocates into the nucleus. In the nucleus, Smad complexes activate specific genes through cooperative interactions with other DNA-binding and coactivator (or co-repressor) proteins.

Interactions and regulation (reference wiring, genes placed by orthology)
Key: -> activation, -| inhibition, => induced expression, =| repressed expression, --- binding, -+- dissociation, ..> indirect effect, -/- lost interaction, ... state change.
BMP2/BMP4/BMP6 -> BMPR1A/BMPR1B/ACVR1
BMPR1A/BMPR1B/ACVR1 -> SMAD1/SMAD5/SMAD9 (phosphorylation)
BMPR1A/BMPR1B/ACVR1 --- BMPR2/ACVR2A; the complex of HJV + NEO1
INHBB -> BMPR1A/BMPR1B/ACVR1
the complex of SMAD4 + SMAD1/SMAD5/SMAD9 => HAMP
Fe3+ --- 100915670 [TF]/100925261 [TF]
NEO1 --- HJV
RGMA/RGMB --- BMPR1A/BMPR1B/ACVR1
SMAD1/SMAD5/SMAD9 -> SMAD4
TFR2 --- HJV
GREM2/GREM1 -| BMP2 group (BMP2, BMP4, BMP5, BMP6, BMP7, GDF5, GDF6, GDF7, AMH, 100916021 [BMP8])
BMP2 group -> BMPR2/AMHR2
100932002 [NBL1] -| BMP2 group
CHRD -| BMP2 group
BMP2/BMP4 -> BMPR1A/BMPR1B/ACVR1
NOG -| BMP2 group
BAMBI -| BMPR1A/BMPR1B/ACVR1
the complex of SMAD4 + SMAD1/SMAD5/SMAD9 => ID1 group (ID1, ID2, ID3, ID4)
MAPK1/MAPK3 -| SMAD1/SMAD5/SMAD9; SMAD2/SMAD3
SMAD2/SMAD3 -> SMAD4
TMEM53 -| SMAD1/SMAD5/SMAD9
LEMD3 -| SMAD1/SMAD5/SMAD9; SMAD2/SMAD3
THBS1 -| LTBP1
LTBP1 -| TGFB1/TGFB2/TGFB3
TGFB1/TGFB2/TGFB3 -> TGFBR2
TGFBR2 -> RHOA; PPP2R1B group (PPP2R1B, PPP2R1A, PPP2CB, PPP2CA, 100932648 [PPP2C])
PPP2R1B group -> RPS6KB1/RPS6KB2 (dephosphorylation)
RHOA -> ROCK1
DCN -| TGFB1/TGFB2/TGFB3
IFNG -> SMAD6/SMAD7 (indirect effect)
SMAD6/SMAD7 -| SMAD2/SMAD3; SMAD1/SMAD5/SMAD9
SMAD6/SMAD7 --- SMURF1
SMURF1 -| the complex of TGFBR2 + TGFBR1
TNF -> SMAD6/SMAD7 (indirect effect)
BAMBI -| TGFBR1
TGFBR1 -> SMAD2/SMAD3 (phosphorylation)
ZFYVE16/ZFYVE9 -+- SMAD2/SMAD3
the complex of SMAD4 + SMAD2/SMAD3 -> the complex of TFDP1 + E2F5/E2F4 + RBL1
the complex of TFDP1 + E2F5/E2F4 + RBL1 =| MYC
the complex of SKP1 + CUL1 + RBX1 -| SMAD2/SMAD3
SKI --- the complex of NCOR1 + SKIL + HDAC1/HDAC2 + SIN3A
the complex of SKI + NCOR1 + SKIL + HDAC1/HDAC2 + SIN3A -| SMAD4
FMOD -| TGFB1/TGFB2/TGFB3
EMP3 --- TGFBR2
LRRC32/100934041 [LRRC32] -> TGFB1/TGFB2/TGFB3 (binding/association)
TGIF1/TGIF2 -| SMAD2/SMAD3
FST -| INHBA group (INHBA, INHBB, INHBC, INHBE)
INHBA group -> ACVR2A/ACVR2B
INHBA group -| TGFB1/TGFB2/TGFB3; NODAL
NODAL -> ACVR2A/ACVR2B
100925611 [LEFTY] -| TGFB1/TGFB2/TGFB3; NODAL
105750182 [IGSF1]/111720196 [IGSF1] -| ACVR1/ACVR1B
ACVR1/ACVR1B -> SMAD2/SMAD3 (phosphorylation)
BAMBI -| ACVR1/ACVR1B
ACVR1B/ACVR1C -> SMAD2/SMAD3 (phosphorylation)
the complex of SMAD4 + SMAD2/SMAD3 => PITX2

Genes
MAPK1 (100913231): mitogen-activated protein kinase 1 isoform X1 [K04371; EC 2.7.11.24]
HDAC1 (100913322): histone deacetylase 1 [K06067; EC 3.5.1.98]
TGFBR2 (100913352): TGF-beta receptor type-2 [K04388; EC 2.7.11.30]
ACVR1B (100913702): activin receptor type-1B isoform X1 [K13567; EC 2.7.11.30]
RGMA (100913813): repulsive guidance molecule A [K23096]
TGFBR1 (100913844): TGF-beta receptor type-1 isoform X1 [K04674; EC 2.7.11.30]
BMP7 (100914254): bone morphogenetic protein 7 [K16621]
NCOR1 (100914315): nuclear receptor corepressor 1 isoform X1 [K04650]
TGFB2 (100914910): transforming growth factor beta-2 proprotein [K13376]
SMAD2 (100914956): mothers against decapentaplegic homolog 2 isoform X1 [K04500]
SMAD9 (100915162): mothers against decapentaplegic homolog 9 isoform X1 [K16791]
LEMD3 (100915523): inner nuclear membrane protein Man1 isoform X1 [K19410]
LTBP1 (100915554): latent-transforming growth factor beta-binding protein 1 isoform X1 [K19559]
100915670: LOW QUALITY PROTEIN: inhibitor of carbonic anhydrase [K14736]
SKI (100915856): LOW QUALITY PROTEIN: ski oncogene [K26503]
GREM2 (100915869): gremlin-2 [K23318]
100916021: bone morphogenetic protein 8B [K16622]
SMAD7 (100916171): mothers against decapentaplegic homolog 7 isoform X1 [K19631]
BMP4 (100916609): bone morphogenetic protein 4 [K04662]
ROCK1 (100916611): rho-associated protein kinase 1 isoform X1 [K04514; EC 2.7.11.39]
ZFYVE16 (100917391): zinc finger FYVE domain-containing protein 16 [K04679]
TMEM53 (100917689): transmembrane protein 53 isoform X1 [K28359]
GREM1 (100917723): gremlin-1 [K23318]
E2F5 (100917741): transcription factor E2F5 isoform X1 [K04682]
RBX1 (100918404): E3 ubiquitin-protein ligase RBX1 [K03868; EC 2.3.2.32]
ACVR2A (100918537): activin receptor type-2A isoform X1 [K04670; EC 2.7.11.30]
NODAL (100918755): nodal homolog [K04666]
AMH (100919390): muellerian-inhibiting factor [K04665]
TFDP1 (100919412): transcription factor Dp-1 isoform X2 [K04683]
SMAD5 (100920078): mothers against decapentaplegic homolog 5 [K16790]
BMPR1B (100920492): bone morphogenetic protein receptor type-1B isoform X1 [K13578; EC 2.7.11.30]
TGIF1 (100920613): homeobox protein TGIF1 isoform X2 [K19383]
EP300 (100921187): histone acetyltransferase p300 isoform X1 [K04498; EC 2.3.1.48]
MYC (100921308): myc proto-oncogene protein [K04377]
SMAD1 (100921630): mothers against decapentaplegic homolog 1 [K04676]
NEO1 (100921722): neogenin isoform X1 [K06766]
TNF (100921875): tumor necrosis factor [K03156]
RHOA (100921931): transforming protein RhoA [K04513]
PPP2CB (100921980): serine/threonine-protein phosphatase 2A catalytic subunit beta isoform [K04382; EC 3.1.3.16]
FMOD (100922131): fibromodulin [K08121]
NOG (100922470): noggin [K04658]
INHBB (100922547): inhibin beta B chain [K22687]
PPP2R1B (100922551): serine/threonine-protein phosphatase 2A 65 kDa regulatory subunit A beta isoform isoform X1 [K03456]
SMAD6 (100922940): mothers against decapentaplegic homolog 6 [K04677]
DCN (100923094): decorin isoform X1 [K04660]
SMAD3 (100923201): mothers against decapentaplegic homolog 3 [K23605]
SMAD4 (100923569): mothers against decapentaplegic homolog 4 [K04501]
SMURF1 (100924021): E3 ubiquitin-protein ligase SMURF1 isoform X1 [K04678; EC 2.3.2.26]
ZFYVE9 (100924661): zinc finger FYVE domain-containing protein 9 isoform X1 [K04679]
TFR2 (100924755): transferrin receptor protein 2 isoform X1 [K23910]
INHBA (100924883): inhibin beta A chain [K04667]
SKIL (100925177): ski-like protein [K18499]
100925261: serotransferrin [K14736]
100925611: left-right determination factor 2 [K04668]
BMPR2 (100925781): bone morphogenetic protein receptor type-2 isoform X1 [K04671; EC 2.7.11.30]
CREBBP (100926283): CREB-binding protein isoform X2 [K04498; EC 2.3.1.48]
CUL1 (100926417): cullin-1 [K03347]
RGMB (100926537): RGM domain family member B isoform X1 [K06847]
FBN1 (100926696): fibrillin-1 isoform X1 [K06825]
THBS1 (100926698): thrombospondin-1 [K16857]
PPP2CA (100927043): serine/threonine-protein phosphatase 2A catalytic subunit alpha isoform [K04382; EC 3.1.3.16]
PPP2R1A (100927161): serine/threonine-protein phosphatase 2A 65 kDa regulatory subunit A alpha isoform [K03456]
SKP1 (100927300): S-phase kinase-associated protein 1 [K03094]
HDAC2 (100927352): histone deacetylase 2 [K06067; EC 3.5.1.98]
ACVR1 (100928279): activin receptor type-1 [K04675; EC 2.7.11.30]
BMPR1A (100928319): bone morphogenetic protein receptor type-1A [K04673; EC 2.7.11.30]
RBL1 (100929022): retinoblastoma-like protein 1 isoform X1 [K04681]
SIN3A (100929520): paired amphipathic helix protein Sin3a [K11644]
BMP6 (100929544): bone morphogenetic protein 6 [K16620]
TGFB3 (100929617): transforming growth factor beta-3 proprotein [K13377]
ID2 (100929699): DNA-binding protein inhibitor ID-2 [K17693]
AMHR2 (100929763): anti-Muellerian hormone type-2 receptor [K04672; EC 2.7.11.30]
GDF6 (100929797): growth/differentiation factor 6 [K20012]
SP1 (100930024): transcription factor Sp1 isoform X1 [K04684]
INHBC (100930117): inhibin beta C chain [K22688]
INHBE (100930374): inhibin beta E chain [K22689]
FST (100930409): follistatin isoform X1 [K04661]
GDF5 (100930564): growth/differentiation factor 5 [K04664]
RPS6KB1 (100930707): ribosomal protein S6 kinase beta-1 isoform X2 [K04688; EC 2.7.11.1]
LRRC32 (100930864): transforming growth factor beta activator LRRC32 [K26316]
ACVR1C (100931037): activin receptor type-1C isoform X2 [K13568; EC 2.7.11.30]
THSD4 (100931700): thrombospondin type-1 domain-containing protein 4 isoform X2 [K23377]
E2F4 (100931897): transcription factor E2F4 [K04682]
100932002: neuroblastoma suppressor of tumorigenicity 1 [K19558]
BMP5 (100932026): bone morphogenetic protein 5 [K04663]
TGFB1 (100932607): LOW QUALITY PROTEIN: transforming growth factor beta-1 proprotein [K13375]
100932648: serine/threonine-protein phosphatase 2A catalytic subunit beta isoform-like [K04382; EC 3.1.3.16]
PITX2 (100933428): pituitary homeobox 2 isoform X1 [K04686]
ACVR2B (100933894): activin receptor type-2B [K13596; EC 2.7.11.30]
100934041: transforming growth factor beta activator LRRC32-like [K26316]
CHRD (100934195): chordin isoform X1 [K04657]
MAPK3 (100934330): mitogen-activated protein kinase 3 [K04371; EC 2.7.11.24]
RPS6KB2 (100935081): ribosomal protein S6 kinase beta-2 isoform X1 [K04688; EC 2.7.11.1]
BMP2 (100935094): bone morphogenetic protein 2 [K21283]
HAMP (105749936): hepcidin isoform X2 [K23106]
105750182: immunoglobulin superfamily member 1 isoform X1 [K26168]
IFNG (105750683): interferon gamma [K04687]
TGIF2 (105751089): homeobox protein TGIF2 isoform X1 [K19553]
ID4 (111719098): DNA-binding protein inhibitor ID-4 [K17695]
EMP3 (111720150): epithelial membrane protein 3 [K26257]
111720196: immunoglobulin superfamily member 1-like [K26168]
HJV (111720748): hemojuvelin [K23100]
BAMBI (116419459): BMP and activin membrane-bound inhibitor homolog isoform X1 [K10162]
GDF7 (116421208): growth/differentiation factor 7 [K20013]
ID1 (116421719): DNA-binding protein inhibitor ID-1 [K04680]
ID3 (116422822): DNA-binding protein inhibitor ID-3 [K17694]

Compounds on the reference map, across all species
Fe3+

Related pathways
MAPK signaling pathway; Cell cycle; Ubiquitin mediated proteolysis; Apoptosis
